Degradation of CDH1

Organism: Xenopus tropicalis
Source: Reactome R-XTR-9766229

Inferred computationally, by protein orthology, from the curated human pathway; names of forms and residue numbers follow that pathway's proteins.

Evidence (PubMed): 11836526, 25253721, 18057010, 19711372, 22715382, 16751808, 22693575, 29356040, 32805084, 38045551, 31337857, 25086032, 26280083, 16980628

Part of: Regulation of CDH1 Function

Steps, following the curated links (steps without a link are placed after those that make their inputs):

(1) MDM2 binds CDH1
Reaction: 2 Homologues of MDM2 [cytosol] + Man,Man9GlucNAc2,p-3S-CDH1:CTNNB1,JUP [plasma membrane] → 2 CDH1:MDM2 [plasma membrane]
Activators (+): MTBP [nucleoplasm]
Inhibited by: BANP [cytosol]
Where:
  Homologues of MDM2 = any of MDM2
  Man,Man9GlucNAc2,p-3S-CDH1:CTNNB1,JUP = any of Man,Man9GlucNAc2,p-3S-CDH1:CTNNB1, Man,Man9GlucNAc2,p-3S-CDH1:JUP
  Man,Man9GlucNAc2,p-3S-CDH1:CTNNB1 = complex of CTNNB1, phospho-cdh3(155-882) {N4-(N-acetylamino)glucosyl-L-asparagine at 558, N4-(N-acetylamino)glucosyl-L-asparagine at 570, N4-(N-acetylamino)glucosyl-L-asparagine at 622, N4-(N-acetylamino)glucosyl-L-asparagine at 637, O-mannosyl-L-serine at 280, O-mannosyl-L-threonine at 285, O-mannosyl-L-threonine at 358, O-mannosyl-L-threonine at 470, O-mannosyl-L-threonine at 472, O-mannosyl-L-threonine at 509, O-mannosyl-L-threonine at 576, O-mannosyl-L-threonine at 578, O-mannosyl-L-threonine at 580, O-phospho-L-serine at 838, O-phospho-L-serine at 851, O-phospho-L-serine at 853}
  Man,Man9GlucNAc2,p-3S-CDH1:JUP = complex of JUP, phospho-cdh3(155-882) {N4-(N-acetylamino)glucosyl-L-asparagine at 558, N4-(N-acetylamino)glucosyl-L-asparagine at 570, N4-(N-acetylamino)glucosyl-L-asparagine at 622, N4-(N-acetylamino)glucosyl-L-asparagine at 637, O-mannosyl-L-serine at 280, O-mannosyl-L-threonine at 285, O-mannosyl-L-threonine at 358, O-mannosyl-L-threonine at 470, O-mannosyl-L-threonine at 472, O-mannosyl-L-threonine at 509, O-mannosyl-L-threonine at 576, O-mannosyl-L-threonine at 578, O-mannosyl-L-threonine at 580, O-phospho-L-serine at 838, O-phospho-L-serine at 851, O-phospho-L-serine at 853}
  CDH1:MDM2 = complex of Homologues of MDM2, phospho-cdh3(155-882) {N4-(N-acetylamino)glucosyl-L-asparagine at 558, N4-(N-acetylamino)glucosyl-L-asparagine at 570, N4-(N-acetylamino)glucosyl-L-asparagine at 622, N4-(N-acetylamino)glucosyl-L-asparagine at 637, O-mannosyl-L-serine at 280, O-mannosyl-L-threonine at 285, O-mannosyl-L-threonine at 358, O-mannosyl-L-threonine at 470, O-mannosyl-L-threonine at 472, O-mannosyl-L-threonine at 509, O-mannosyl-L-threonine at 576, O-mannosyl-L-threonine at 578, O-mannosyl-L-threonine at 580, O-phospho-L-serine at 838, O-phospho-L-serine at 851, O-phospho-L-serine at 853}
Evidence (PubMed): 32805084, 31337857, 28495876, 25086032, 26280083, 16980628
Follows, from another pathway: CDH1 translocates to the plasma membrane (in Regulation of CDH1 posttranslational processing and trafficking to plasma membrane)
Leads to: step 2

(2) MDM2 mediates CDH1 ubiquitination
Reaction: CDH1:MDM2 [plasma membrane] + 3 ubiquitin [cytosol] → PolyUbK48-CDH1:MDM2 [plasma membrane]
Enzyme or catalyst: CDH1:MDM2 [plasma membrane], ubiquitin-protein transferase activity (active unit: Homologues of MDM2) (EC 6.3.2.19)
Where:
  ubiquitin = any of rps27a(1-76), ubc, uba52
  PolyUbK48-CDH1:MDM2 = complex of Homologues of MDM2, phospho-cdh3(155-882) {N4-(N-acetylamino)glucosyl-L-asparagine at 558, N4-(N-acetylamino)glucosyl-L-asparagine at 570, N4-(N-acetylamino)glucosyl-L-asparagine at 622, N4-(N-acetylamino)glucosyl-L-asparagine at 637, O-mannosyl-L-serine at 280, O-mannosyl-L-threonine at 285, O-mannosyl-L-threonine at 358, O-mannosyl-L-threonine at 470, O-mannosyl-L-threonine at 472, O-mannosyl-L-threonine at 509, O-mannosyl-L-threonine at 576, O-mannosyl-L-threonine at 578, O-mannosyl-L-threonine at 580, O-phospho-L-serine at 838, O-phospho-L-serine at 851, O-phospho-L-serine at 853, ubiquitinylated lysine}
Evidence (PubMed): 32805084, 31337857, 25086032, 16980628
Leads to: step 3

(3) The complex of MDM2 and CDH1 translocates to early endosomes
Reaction: PolyUbK48-CDH1:MDM2 [plasma membrane] → PolyUbK48-CDH1:MDM2 [early endosome membrane]
Activators (+): EPS15 [cytosol] | DNM2 [plasma membrane]
Evidence (PubMed): 16980628
Leads to: step 4

(4) Proteasome-dependent degradation of ubiquitinated CDH1
Reaction: PolyUbK48-CDH1:MDM2 [early endosome membrane] → Homologues of MDM2 [cytosol] + ubiquitin [cytosol]
Enzyme or catalyst: 26S proteasome [cytosol], endopeptidase activity
Where:
  26S proteasome = complex of 20S core particle, 19S regulatory particle
  20S core particle = complex of 2 20S CP inner ring, 2 20S CP outer ring
  20S CP inner ring = complex of PSMB2, Ghost homologue of PSMB3, Ghost homologue of PSMB5, PSMB1, Ghost homologue of PSMB6, Ghost homologue of PSMB7, Ghost homologue of PSMB4
  20S CP outer ring = complex of PSMA3, PSMA1, PSMA6, PSMA7, PSMA2, PSMA4, PSMA5
  19S regulatory particle = complex of 19S RP base, 19S RP lid
  19S RP base = complex of PSMD1, Ghost homologue of ADRM1, PSMC2:PSMC1:PSMD2, PSMC3:PSMC6, PSMC4:PSMC5
  PSMC2:PSMC1:PSMD2 = complex of PSMD2, PSMC2:PSMC1
  PSMC2:PSMC1 = complex of PSMC1, PSMC2
  PSMC3:PSMC6 = complex of PSMC3, PSMC6
  PSMC4:PSMC5 = complex of PSMC4, PSMC5
  19S RP lid = complex of 19S RP lid particle 2, PSMD8
  19S RP lid particle 2 = complex of 19S RP Lid Module 1, 19S RP lid particle 3
  19S RP Lid Module 1 = complex of PSMD11, PSMD7:PSMD12:PSMD13:PSMD14
  PSMD7:PSMD12:PSMD13:PSMD14 = complex of PSMD13, PSMD7, PSMD14, PSMD12
  19S RP lid particle 3 = complex of PSMD6, PSMD3, Ghost homologue of SEM1
Evidence (PubMed): 25086032, 16980628

(5) CDH1 is phosphorylated on tyrosine residues
Reaction: Man,Man9GlucNAc2,p-3S-CDH1:CTNNB1,JUP:CTNNA1:CTNND1 [plasma membrane] + 10 ATP [cytosol] → 10 ADP [cytosol] + p-Y-CTNNB1,p-Y-JUP [cytosol] + Man,Man9GlucNAc2,p-3S,2Y-CDH1:p-Y-CTNND1 [plasma membrane] + 2 CTNNA1 [cytosol]
Enzyme or catalyst: MyrG-p-Y419-SRC,MyrG-p-Y420-FYN [plasma membrane], protein tyrosine kinase activity (active unit: phospho-MyrG-p-Y419-SRC (src), phospho-MyrG-p-Y420-FYN-1 (fyn)) (EC 2.7.10.2)
Inhibited by: RACK1 [cytosol]
Where:
  Man,Man9GlucNAc2,p-3S-CDH1:CTNNB1,JUP:CTNNA1:CTNND1 = any of Man,Man9GlucNAc2,p-3S-CDH1:JUP:CTNNA1:CTNND1, Man,Man9GlucNAc2,p-3S-CDH1:CTNNB1:CTNNA1:CTNND1
  Man,Man9GlucNAc2,p-3S-CDH1:JUP:CTNNA1:CTNND1 = complex of CTNND1, Man,Man9GlucNAc2,p-3S-CDH1:JUP:CTNNA1
  Man,Man9GlucNAc2,p-3S-CDH1:JUP:CTNNA1 = complex of CTNNA1, Man,Man9GlucNAc2,p-3S-CDH1:JUP
  Man,Man9GlucNAc2,p-3S-CDH1:CTNNB1:CTNNA1:CTNND1 = complex of CTNND1, Man,Man9GlucNAc2,p-3S-CDH1:CTNNB1:CTNNA1
  Man,Man9GlucNAc2,p-3S-CDH1:CTNNB1:CTNNA1 = complex of Man,Man9GlucNAc2,p-3S-CDH1:CTNNB1, CTNNA1
  p-Y-CTNNB1,p-Y-JUP = any of phospho-ctnnb1 {O4'-phospho-L-tyrosine}, phospho-jup
  phospho-jup: with O4'-phospho-L-tyrosine
  Man,Man9GlucNAc2,p-3S,2Y-CDH1:p-Y-CTNND1 = complex of phospho-ctnnd1, phospho-cdh3(155-882) {N4-(N-acetylamino)glucosyl-L-asparagine at 558, N4-(N-acetylamino)glucosyl-L-asparagine at 570, N4-(N-acetylamino)glucosyl-L-asparagine at 622, N4-(N-acetylamino)glucosyl-L-asparagine at 637, O-mannosyl-L-serine at 280, O-mannosyl-L-threonine at 285, O-mannosyl-L-threonine at 358, O-mannosyl-L-threonine at 470, O-mannosyl-L-threonine at 472, O-mannosyl-L-threonine at 509, O-mannosyl-L-threonine at 576, O-mannosyl-L-threonine at 578, O-mannosyl-L-threonine at 580, O-phospho-L-serine at 838, O-phospho-L-serine at 851, O-phospho-L-serine at 853, O4'-phospho-L-tyrosine at 753, O4'-phospho-L-tyrosine at 754}
  phospho-ctnnd1: with O4'-phospho-L-tyrosine
  MyrG-p-Y419-SRC,MyrG-p-Y420-FYN = any of phospho-MyrG-p-Y419-SRC (src), phospho-MyrG-p-Y420-FYN-1 (fyn)
  phospho-MyrG-p-Y419-SRC (src): with N-myristoylglycine at 2, O4'-phospho-L-tyrosine at 419
  phospho-MyrG-p-Y420-FYN-1 (fyn): with N-myristoylglycine at 2, O4'-phospho-L-tyrosine at 420
Evidence (PubMed): 11836526, 22252131, 8425900, 21371426, 18057010, 19711372, 15601859, 22715382, 11382764, 29356040, 14517306, 14996911, 21685945
Follows, from another pathway: CDH1 associates with CTNND1 (in Regulation of CDH1 Function)

Participating genes (41): banp, cdh3, ctnna1, ctnnb1, ctnnd1, dnm2, eps15, fyn, jup, mdm2, mtbp, psma1, psma2, psma3, psma4, psma5, psma6, psma7, psmb1, psmb2, psmc1, psmc2, psmc3, psmc4, psmc5, psmc6, psmd1, psmd11, psmd12, psmd13, psmd14, psmd2, psmd3, psmd6, psmd7, psmd8, rack1, rps27a, src, uba52, ubc